Acetoin degradation in Streptomyces spectabilis

Class: Ketone degradation. Proteins placed by automatic annotation (unreviewed entries).

Other members. Genes: FHS40_007169 (A0A5P2XEK1)
